# Cationic antimicrobial peptide (CAMP) resistance - Brevibacillus choshinensis
KEGG pathway bchs01503
Organism: Brevibacillus choshinensis (Prokaryotes > Bacteria > Bacilli > Brevibacillus)
Genes are placed on KEGG's reference pathway by orthology. The organism may not use every step.
Only part of this genome's gene assignments is listed here.
Class: Human Diseases > Drug resistance: antimicrobial

Genes
cwlD (JNE38_01600): N-acetylmuramoyl-L-alanine amidase CwlD [K01448; EC 3.5.1.28]
JNE38_02715: N-acetylmuramoyl-L-alanine amidase [K01448; EC 3.5.1.28]
JNE38_04790: N-acetylmuramoyl-L-alanine amidase [K01448; EC 3.5.1.28]
JNE38_07470: N-acetylmuramoyl-L-alanine amidase [K01448; EC 3.5.1.28]
JNE38_10125: SH3 domain-containing protein [K01448; EC 3.5.1.28]
JNE38_24950: N-acetylmuramoyl-L-alanine amidase [K01448; EC 3.5.1.28]
JNE38_13060: efflux RND transporter periplasmic adaptor subunit [K03585]
JNE38_16795: efflux RND transporter periplasmic adaptor subunit [K03585]
JNE38_25940: trypsin-like peptidase domain-containing protein [K04771; EC 3.4.21.107]
JNE38_30280: trypsin-like peptidase domain-containing protein [K04771; EC 3.4.21.107]
